Beta-alanine biosynthesis in Dicaeum eximium

Class: Amino-acid biosynthesis. Proteins placed by automatic annotation (unreviewed entries).

Member: dihydropyrimidine dehydrogenase (NADP(+)) (EC 1.3.1.2). Genes: Dpyd (DICEXI_R05904, A0A7K9KH63)
  5,6-dihydrouracil + NADP(+) = uracil + NADPH + H(+) [RHEA:18093]
  5,6-dihydrothymine + NADP(+) = thymine + NADPH + H(+) [RHEA:58284]
